very long chain fatty acid biosynthesis II

Organism: Aquilegia coerulea
Source: AcoeruleaCyc enzyme list, placed on PMN pathways by enzyme name (computationally predicted pathway/genome database)

Reactions in order:
1. stearoyl-CoA + malonyl-CoA + H+ => 3-oxoicosanoyl-CoA + CO2 + coenzyme A (EC 2.3.1.199; RXN-13294)
   no enzyme is linked to this step in the database
2. 3-oxoicosanoyl-CoA + NADPH + H+ => (3R)-3-hydroxy-arachidoyl-CoA + NADP+ (EC 1.1.1.330; RXN-13298)
   no enzyme is linked to this step in the database
3. (3R)-3-hydroxy-arachidoyl-CoA => trans-arachido-2-enoyl-CoA + H2O (EC 4.2.1.134; RXN-13302)
   enzyme: 3-hydroxy-arachidoyl-CoA dehydratase, encoded by Aqcoe5G169600
4. trans-arachido-2-enoyl-CoA + NADPH + H+ => arachidoyl-CoA + NADP+ (EC 1.3.1.93; RXN-13306)
   no enzyme is linked to this step in the database
5. arachidoyl-CoA + malonyl-CoA + H+ => 3-oxo-behenoyl-CoA + CO2 + coenzyme A (EC 2.3.1.199; RXN-13295)
   no enzyme is linked to this step in the database
6. 3-oxo-behenoyl-CoA + NADPH + H+ => (3R)-3-hydroxy-behenoyl-CoA + NADP+ (EC 1.1.1.330; RXN-13299)
   no enzyme is linked to this step in the database
7. (3R)-3-hydroxy-behenoyl-CoA => trans-docos-2-enoyl-CoA + H2O (EC 4.2.1.134; RXN-13303)
   enzyme: 3-hydroxy-behenoyl-CoA dehydratase, encoded by Aqcoe5G169600
8. trans-docos-2-enoyl-CoA + NADPH + H+ => docosanoyl-CoA + NADP+ (EC 1.3.1.93; RXN-13307)
   no enzyme is linked to this step in the database
9. docosanoyl-CoA + malonyl-CoA + H+ => 3-oxo-lignoceroyl-CoA + CO2 + coenzyme A (EC 2.3.1.199; RXN-13297)
   no enzyme is linked to this step in the database
10. 3-oxo-lignoceroyl-CoA + NADPH + H+ => (3R)-3-hydroxy-lignoceroyl-CoA + NADP+ (EC 1.1.1.330; RXN-13300)
   no enzyme is linked to this step in the database
11. (3R)-3-hydroxy-lignoceroyl-CoA => trans-lignocer-2-enoyl-CoA + H2O (EC 4.2.1.134; RXN-13304)
   enzyme: 3-hydroxy-lignoceroyl-CoA dehydratase, encoded by Aqcoe5G169600
12. trans-lignocer-2-enoyl-CoA + NADPH + H+ => lignoceroyl-CoA + NADP+ (EC 1.3.1.93; RXN-13308)
   no enzyme is linked to this step in the database
13. lignoceroyl-CoA + malonyl-CoA + H+ => 3-oxo-cerotoyl-CoA + CO2 + coenzyme A (EC 2.3.1.199; RXN-13296)
   no enzyme is linked to this step in the database
14. 3-oxo-cerotoyl-CoA + NADPH + H+ => (3R)-3-hydroxy-cerotoyl-CoA + NADP+ (EC 1.1.1.330; RXN-13301)
   no enzyme is linked to this step in the database
15. (3R)-3-hydroxy-cerotoyl-CoA => trans-cerot-2-enoyl-CoA + H2O (EC 4.2.1.134; RXN-13305)
   enzyme: 3-hydroxy-cerotoyl-CoA dehydratase, encoded by Aqcoe5G169600
16. trans-cerot-2-enoyl-CoA + NADPH + H+ => cerotoyl-CoA + NADP+ (EC 1.3.1.93; RXN-13309)
   no enzyme is linked to this step in the database

Genes (1): Aqcoe5G169600

Identifier: PWY-7036
Synonyms: cerotate biosynthesis; hexacosanoate biosynthesis
Pathway class: Fatty Acid Biosynthesis
Linked pathways: stearoyl-CoA -> stearate biosynthesis; cerotoyl-CoA -> sphingolipid biosynthesis (yeast)
Evidence in the reference record: computational

Summary (from the reference record of this pathway):
General Background Fatty acids are carboxylic acids with a long unbranched aliphatic tail. Even though fatty acids derived from natural fats and oils are usually at least 8 carbon atoms long, carboxylic acids as short as n-butanoate (4 carbon atoms) are considered to be fatty acids. Fatty acids are often classified into four groups by their lengths: Short-chain fatty acids (SCFA) are fatty acids with aliphatic tails of fewer than six carbons. Medium-chain fatty acids (MCFA) are fatty acids with aliphatic tails of 6-12 carbons. Long-chain fatty acids (LCFA) are fatty acids with aliphatic tails of 13-21 carbons. Very-long-chain fatty acids (VLCFA) are fatty acids with aliphatic tails of 22 carbons or longer. Very-long-chain fatty acids are components of eukaryotic cells and are involved in many different physiological functions in different organisms. They are abundant in some tissues, for example as constituents of myelin in the brain or of storage triacylglycerols in plant seeds, and are components of plant cuticular waxes [PMID 14581464] (see cuticular wax biosynthesis), of sphingolipids [PMID 16730802], and of the lipid barrier of the skin. They are also involved in the pathways for protein trafficking and for the synthesis of the glycosylphostphatidylinositol (GPI) lipid anchor [PMID 16980694]. About This Pathway VLCFAs are synthesized in eukaryotes in the endoplasmic reticulum (ER) by a membrane-bound enzyme complex known as the elongase [PMID 10907783]. This complex catalyzes the sequential additions of C2 moieties from malonyl-CoA to preformed C18 acyl groups derived from the de novo fatty acid biosynthesis pathway. Each elongation cycle is composed of 4 reactions: condensation of a long-chain acyl-CoA and malonyl-CoA to form a 3-oxoacyl-CoA, reduction to a 3-hydroxyacyl-CoA, dehydration to a trans-2-enoyl-CoA, and a final reduction to yield a chain-elongated fatty acyl-CoA [PMID 16950653, 16564093]. While the reactions catalyzed by the elongase are similar to those of de novo fatty acid biosynthesis (see palmitate biosynthesis I (animals) and palmitate biosynthesis II (bacteria and plants)), there are several differences between the elongase complex and the fatty acid synthase (FAS) complex. In animals and yeast all of the functions of FAS are present in either one (mammals) or two (yeast) large multidomain subunits (see human fatty acid synthase and yeast fatty acid synthase). The elongase, on the other hand, is composed of four enzymes that catalyze independent reactions, similarly to the bacterial/plants FAS systems. In addition, the elongase always utilizes malonyl-CoA as the C2 donor unit, while FAS uses either malonyl-CoA (in yeast and animals) or amlonyl-[acp] in bacteria and plants. The elongase accepts long-chain fatty acids [usually palmitate(C16) or stearate (C18)] made by the cytosolic fatty acid synthase complex, and produces arachidate (C20), behenate (C22), lignocerate (C24), cerotate (26) or even longer acids. The four enzymes that form the elongase complex are very-long-chain 3-oxoacyl-CoA synthase or condensing enzyme [PMID 11341960], very-long-chain 3-oxoacyl-CoA reductase, very-long-chain 3-hydroxyacyl-CoA dehydratase and very-long-chain enoyl-CoA reductase. While only one enzyme catalyzes each of the last three reactions of the cycle (respectively), the first step (the condensation of the 2 carbons from malonyl-CoA to the nascent acyl-CoA) is catalyzed by several different enzymes, each of which has a different preference for its substrates (for example, in yeast both the ELO2 and ELO3 genes encode condensing enzymes that participate in the elongase complex). These enzymes, which are also the rate-limiting step in the cycle, thus determine the length of the final acyl-CoA produced by the complex they participate in [PMID 11113186].
